One subsystem of EMBL GEMs Salegentibacter holothuriorum DSM 23405, a genome-scale metabolic model of Salegentibacter holothuriorum DSM 23405: 93 reactions and 50 genes.
The model file names no subsystems; reactions are grouped by the subsystem or pathway that their identifiers have in BiGG, VMH, KEGG or MetaCyc, so a group may be only a fragment of its pathway.

1. Adenylate kinase, EC 2.7.4.3
   AMP + ATP ⇌ 2 ADP  (cytosol)
   Genes: WP_079721796.1

2. Adentylate kinase (GTP), EC 2.7.4.4
   AMP + GTP ⇌ ADP + GDP  (cytosol)
   Genes: WP_079720088.1 or WP_079721796.1

3. Ap4A synthetase, EC 2.7.7
   2 ATP + H+ → P1,P4-Bis(5'-adenosyl) tetraphosphate + Diphosphate  (cytosol)
   Genes: WP_079719690.1

4. Ap4A hydrolase, EC 3.6.1.41
   P1,P4-Bis(5'-adenosyl) tetraphosphate + H2O → 2 ADP + 2 H+  (cytosol)

5. ATP amine hydrolysis (spontaneous), EC 3.5.4.18
   ATP + H+ + H2O → ITP + Ammonium  (cytosol)
   Genes: none (spontaneous)

6. Adentylate kinase (ITP)
   AMP + ITP ⇌ ADP + IDP  (cytosol)
   Genes: WP_079721796.1

7. Nucleoside-triphosphatase (ITP), EC 3.6.1.5
   H2O + ITP → H+ + IDP + Phosphate  (cytosol)
   Genes: WP_079721625.1

8. Nucleoside triphosphate pyrophosphorylase (itp), EC 3.6.1.8
   H2O + ITP → H+ + IMP + Diphosphate  (cytosol)
   Genes: WP_079719585.1

9. 5'-nucleotidase (IMP), EC 3.1.3.5
   H2O + IMP → Inosine + Phosphate  (cytosol)
   Genes: WP_079719615.1 or WP_079719713.1

10. Purine-nucleoside phosphorylase (Inosine), EC 2.4.2.15
   Inosine + Phosphate ⇌ Hypoxanthine + Alpha-D-Ribose 1-phosphate  (cytosol)
   Genes: WP_079718842.1 or WP_079719769.1

11. Hypoxanthine phosphoribosyltransferase (Hypoxanthine), EC 2.4.2.8
   Hypoxanthine + 5-Phospho-alpha-D-ribose 1-diphosphate → IMP + Diphosphate  (cytosol)
   Genes: WP_079721795.1

12. Purine-nucleoside phosphorylase (Deoxyinosine), EC 2.4.2.4
   Deoxyinosine + Phosphate ⇌ 2-Deoxy-D-ribose 1-phosphate + Hypoxanthine  (cytosol)
   Genes: WP_079718842.1 or WP_079719769.1

13. Deoxyuridine phosphorylase, EC 2.4.2.4
   Deoxyuridine + Phosphate ⇌ 2-Deoxy-D-ribose 1-phosphate + Uracil  (cytosol)
   Genes: WP_079719769.1

14. Purine-nucleoside phosphorylase (Deoxyadenosine), EC 2.4.2.1
   Deoxyadenosine + Phosphate ⇌ 2-Deoxy-D-ribose 1-phosphate + Adenine  (cytosol)
   Genes: WP_079718842.1 or WP_079719769.1

15. Purine-nucleoside phosphorylase (Deoxyguanosine), EC 2.4.2.4
   Deoxyguanosine + Phosphate ⇌ 2-Deoxy-D-ribose 1-phosphate + Guanine  (cytosol)
   Genes: WP_079718842.1 or WP_079719769.1

16. Thymidine phosphorylase, EC 2.4.2.4
   Phosphate + Thymidine ⇌ 2-Deoxy-D-ribose 1-phosphate + Thymine  (cytosol)

17. Guanine deaminase, EC 3.5.4.3
   Guanine + H+ + H2O → Ammonium + Xanthine  (cytosol)
   Genes: WP_079719781.1

18. Purine-nucleoside phosphorylase (Xanthosine), EC 2.4.2.1
   Phosphate + Xanthosine ⇌ Alpha-D-Ribose 1-phosphate + Xanthine  (cytosol)
   Genes: WP_079718842.1 or WP_079719769.1

19. Purine-nucleoside phosphorylase (Adenosine), EC 2.4.2.1
   Adenosine + Phosphate ⇌ Adenine + Alpha-D-Ribose 1-phosphate  (cytosol)
   Genes: WP_079718842.1 or WP_079719769.1

20. Adenine deaminase, EC 3.5.4.2
   Adenine + H+ + H2O → Hypoxanthine + Ammonium  (cytosol)
   Genes: WP_079720158.1 or WP_079721686.1 or WP_079722089.1

21. Purine-nucleoside phosphorylase (Guanosine), EC 2.4.2.15
   Guanosine + Phosphate ⇌ Guanine + Alpha-D-Ribose 1-phosphate  (cytosol)
   Genes: WP_079718842.1 or WP_079719769.1

22. Guanine phosphoribosyltransferase, EC 2.4.2.8
   Guanine + 5-Phospho-alpha-D-ribose 1-diphosphate → GMP + Diphosphate  (cytosol)
   Genes: WP_079721795.1

23. Guanylate kinase (GMP:ATP), EC 2.7.4.8
   ATP + GMP ⇌ ADP + GDP  (cytosol)
   Genes: WP_079720088.1

24. 5'-nucleotidase (GMP), EC 3.1.3.5
   GMP + H2O → Guanosine + Phosphate  (cytosol)
   Genes: WP_079719615.1 or WP_079719616.1 or WP_079719713.1

25. Pyrimidine-nucleoside phosphorylase (uracil), EC 2.4.2.3
   Phosphate + Uridine ⇌ Alpha-D-Ribose 1-phosphate + Uracil  (cytosol)
   Genes: WP_079719025.1

26. Uracil phosphoribosyltransferase, EC 2.4.2.9
   5-Phospho-alpha-D-ribose 1-diphosphate + Uracil → Diphosphate + UMP  (cytosol)
   Genes: WP_079719084.1 or WP_079721102.1 or WP_079721945.1

27. 5'-nucleotidase (UMP), EC 3.1.3.5
   H2O + UMP → Phosphate + Uridine  (cytosol)
   Genes: WP_079719615.1 or WP_079719616.1 or WP_079719713.1 or WP_079721806.1

28. Uridine kinase  ATPUridine, EC 2.7.1.48
   ATP + Uridine → ADP + H+ + UMP  (cytosol)
   Genes: WP_079719279.1

29. UMP kinase, EC 2.7.4.4
   ATP + UMP ⇌ ADP + UDP  (cytosol)
   Genes: WP_079719912.1 or WP_079720634.1 or WP_079721981.1

30. Uridine kinase (GTP:Uridine), EC 2.7.1.48
   GTP + Uridine → GDP + H+ + UMP  (cytosol)
   Genes: WP_079719279.1

31. Xanthine dehydrogenase, EC 1.17.1.4
   H2O + Nicotinamide adenine dinucleotide + Xanthine → H+ + Nicotinamide adenine dinucleotide - reduced + Urate  (cytosol)

32. Cytosine deaminase, EC 3.5.4.1
   Cytosine + H+ + H2O → Ammonium + Uracil  (cytosol)
   Genes: WP_079720039.1

33. Cytidylate kinase (CMP), EC 2.7.4.25
   ATP + CMP ⇌ ADP + CDP  (cytosol)
   Genes: WP_079719912.1 or WP_079721981.1

34. Nucleoside-diphosphate kinase (ATP:CDP), EC 2.7.4.6
   ATP + CDP ⇌ ADP + CTP  (cytosol)
   Genes: WP_070054403.1

35. Nucleoside-triphosphatase (CTP), EC 3.6.1.5
   CTP + H2O → CDP + H+ + Phosphate  (cytosol)
   Genes: WP_079721625.1

36. Pyruvate kinase(4), EC 2.7.1.40
   CDP + H+ + Phosphoenolpyruvate → CTP + Pyruvate  (cytosol)
   Genes: WP_079720135.1

37. Nucleoside triphosphate pyrophosphorylase (ctp), EC 3.6.1.8
   CTP + H2O → CMP + H+ + Diphosphate  (cytosol)
   Genes: WP_079719585.1

38. Ribonucleoside triphosphate reductase  CTP, EC 1.17.4.2
   CTP + Reduced thioredoxin → DCTP + H2O + Oxidized thioredoxin  (cytosol)
   Genes: WP_079722134.1

39. Nucleoside-diphosphate kinase (ATP:dCDP), EC 2.7.4.6
   ATP + DCDP ⇌ ADP + DCTP  (cytosol)
   Genes: WP_070054403.1

40. Nucleoside triphosphate pyrophosphorylase (dctp), EC 3.6.1.65
   DCTP + H2O → DCMP + H+ + Diphosphate  (cytosol)
   Genes: WP_079719585.1

41. Cytidylate kinase (dCMP), EC 2.7.4.25
   ATP + DCMP ⇌ ADP + DCDP  (cytosol)
   Genes: WP_079721981.1

42. 5'-nucleotidase (dCMP), EC 3.1.3.89
   DCMP + H2O → Deoxycytidine + Phosphate  (cytosol)
   Genes: WP_079719616.1 or WP_079719713.1

43. Deoxycytidine deaminase, EC 3.5.4.5
   Deoxycytidine + H+ + H2O → Deoxyuridine + Ammonium  (cytosol)
   Genes: WP_079721774.1

44. Deoxyuridine kinase (ATP:Deoxyuridine), EC 2.7.1.21
   ATP + Deoxyuridine → ADP + DUMP + H+  (cytosol)
   Genes: WP_079720163.1

45. 5'-nucleotidase (dUMP), EC 3.1.3.89
   DUMP + H2O → Deoxyuridine + Phosphate  (cytosol)
   Genes: WP_079719616.1 or WP_079719713.1 or WP_079721806.1

46. Thymidylate synthase, EC 2.1.1.45
   DUMP + 5,10-Methylenetetrahydrofolate → 7,8-Dihydrofolate + DTMP  (cytosol)
   Genes: WP_079721675.1

47. DTMP kinase, EC 2.7.4.9
   ATP + DTMP ⇌ ADP + DTDP  (cytosol)

48. Nucleoside-diphosphate kinase (ATP:dTDP), EC 2.7.4.6
   ATP + DTDP ⇌ ADP + DTTP  (cytosol)
   Genes: WP_070054403.1

49. Nucleoside triphosphate pyrophosphorylase (dttp), EC 3.6.1.19
   DTTP + H2O → DTMP + H+ + Diphosphate  (cytosol)
   Genes: WP_079719585.1

50. 5'-nucleotidase (dTMP), EC 3.1.3.89
   DTMP + H2O → Phosphate + Thymidine  (cytosol)
   Genes: WP_079719616.1 or WP_079719713.1 or WP_079721806.1

51. Thymidine kinase (ATP:thymidine), EC 2.7.1.21
   ATP + Thymidine → ADP + DTMP + H+  (cytosol)
   Genes: WP_079720163.1

52. Uridylate kinase (dUMP), EC 2.7.4.9
   ATP + DUMP ⇌ ADP + DUDP  (cytosol)
   Genes: WP_079720634.1 or WP_079721981.1

53. Nucleoside-diphosphate kinase (ATP:dUDP), EC 2.7.4.6
   ATP + DUDP ⇌ ADP + DUTP  (cytosol)
   Genes: WP_070054403.1

54. DUTP diphosphatase, EC 3.6.1.23
   DUTP + H2O → DUMP + H+ + Diphosphate  (cytosol)
   Genes: WP_079720363.1

55. Ribonucleoside-diphosphate reductase (CDP), EC 1.17.4.1
   CDP + Reduced thioredoxin → DCDP + H2O + Oxidized thioredoxin  (cytosol)
   Genes: WP_057482647.1 or WP_079719480.1

56. Diguanylate cyclase
   2 GTP → 2 Diphosphate + Cyclic diguanosine monophosphate  (cytosol)
   Genes: WP_079719274.1 or WP_079719458.1 or WP_079719604.1 or WP_079720010.1 or WP_079720713.1 or WP_079721205.1 or WP_079721278.1

57. GTP amine hydrolysis (spontaneous)
   GTP + H+ + H2O → Ammonium + XTP  (cytosol)
   Genes: none (spontaneous)

58. Nucleoside triphosphate pyrophosphorylase (xtp), EC 3.6.1.66
   H2O + XTP → H+ + Diphosphate + Xanthosine 5'-phosphate  (cytosol)
   Genes: WP_079719176.1

59. 5'-nucleotidase (XMP), EC 3.1.3.5
   H2O + Xanthosine 5'-phosphate → Phosphate + Xanthosine  (cytosol)
   Genes: WP_079719615.1 or WP_079719616.1 or WP_079719713.1

60. Linear diguanylate phosphodiesterase
   H2O + 5-Phosphoguanylyl(3->5)guanosine → 2 GMP + H+  (cytosol)

61. Nucleoside-diphosphate kinase (ATP:GDP), EC 2.7.4.6
   ATP + GDP ⇌ ADP + GTP  (cytosol)
   Genes: WP_070054403.1

62. Nucleoside-diphosphate kinase (ATP:UDP), EC 2.7.4.6
   ATP + UDP ⇌ ADP + UTP  (cytosol)
   Genes: WP_070054403.1

63. Nucleoside triphosphate pyrophosphorylase (utp), EC 3.6.1.8
   H2O + UTP → H+ + Diphosphate + UMP  (cytosol)
   Genes: WP_079719585.1

64. Ribonucleoside triphosphate reductase  UTP, EC 1.17.4.2
   Reduced thioredoxin + UTP → DUTP + H2O + Oxidized thioredoxin  (cytosol)
   Genes: WP_079722134.1

65. Nicotinate-nucleotide adenylyltransferase, EC 2.7.7.18
   ATP + H+ + Nicotinate D-ribonucleotide ⇌ Deamino-NAD+ + Diphosphate  (cytosol)
   Genes: WP_079720734.1

66. 5'-nucleotidase (CMP), EC 3.1.3.91
   CMP + H2O → Cytidine + Phosphate  (cytosol)
   Genes: WP_079719615.1 or WP_079719616.1 or WP_079719713.1

67. Cytidine deaminase, EC 3.5.4.5
   Cytidine + H+ + H2O → Ammonium + Uridine  (cytosol)
   Genes: WP_079721774.1

68. ATP:cytidine 5'-phosphotransferase, EC 2.7.1.48
   ATP + Cytidine → ADP + CMP + H+  (cytosol)
   Genes: WP_079719279.1

69. Cytidine kinase (GTP), EC 2.7.1.48
   Cytidine + GTP → CMP + GDP + H+  (cytosol)
   Genes: WP_079719279.1

70. 5'-nucleotidase (AMP), EC 3.1.3.5
   AMP + H2O → Adenosine + Phosphate  (cytosol)
   Genes: WP_079719615.1 or WP_079719616.1 or WP_079719713.1

71. Adenosine kinase, EC 2.7.1.74
   Adenosine + ATP → ADP + AMP + H+  (cytosol)
   Genes: WP_057480549.1 or WP_079720141.1 or WP_079721796.1

72. Nucleoside-triphosphatase (GTP), EC 3.6.5.6
   GTP + H2O → GDP + H+ + Phosphate  (cytosol)
   Genes: WP_079721625.1

73. Nucleoside triphosphate pyrophosphorylase (gtp), EC 3.6.1.8
   GTP + H2O → GMP + H+ + Diphosphate  (cytosol)
   Genes: WP_079719585.1 or WP_079721272.1

74. Nucleoside triphosphate pyrophosphorylase (atp), EC 3.6.1.8
   ATP + H2O → AMP + H+ + Diphosphate  (cytosol)
   Genes: WP_079719585.1

75. Pyruvate kinase(2), EC 2.7.1.40
   H+ + Phosphoenolpyruvate + UDP → Pyruvate + UTP  (cytosol)
   Genes: WP_079720135.1

76. Pyruvate kinase(3), EC 2.7.1.40
   GDP + H+ + Phosphoenolpyruvate → GTP + Pyruvate  (cytosol)
   Genes: WP_079720135.1

77. Ribonucleoside-diphosphate reductase (ADP), EC 1.17.4.1
   ADP + Reduced thioredoxin → DADP + H2O + Oxidized thioredoxin  (cytosol)
   Genes: WP_057482647.1 or WP_079719480.1 or (WP_079720030.1 and WP_079722141.1) or (WP_079720030.1 and WP_079722134.1 and WP_079722141.1)

78. Deoxyadenylate kinase, EC 2.7.4.3
   ATP + DAMP ⇌ ADP + DADP  (cytosol)
   Genes: WP_079721316.1 or WP_079721796.1

79. Nucleoside-diphosphate kinase (ATP:dADP), EC 2.7.4.6
   ATP + DADP ⇌ ADP + DATP  (cytosol)
   Genes: WP_070054403.1

80. DATP amine hydrolysis (spontaneous)
   DATP + H+ + H2O → DITP + Ammonium  (cytosol)
   Genes: none (spontaneous)

81. Nucleoside triphosphate pyrophosphorylase (ditp), EC 3.6.1.66
   DITP + H2O → DIMP + H+ + Diphosphate  (cytosol)
   Genes: WP_079719176.1 or WP_079719585.1

82. 5'-nucleotidase (dIMP)
   DIMP + H2O → Deoxyinosine + Phosphate  (cytosol)

83. Nucleoside triphosphate pyrophosphorylase (datp), EC 3.6.1.19
   DATP + H2O → DAMP + H+ + Diphosphate  (cytosol)
   Genes: WP_079719585.1

84. 5'-nucleotidase (dAMP), EC 3.1.3.89
   DAMP + H2O → Deoxyadenosine + Phosphate  (cytosol)
   Genes: WP_079719616.1 or WP_079719713.1

85. Ribonucleoside-diphosphate reductase (GDP), EC 1.17.4.1
   GDP + Reduced thioredoxin → DGDP + H2O + Oxidized thioredoxin  (cytosol)
   Genes: WP_057482647.1 or WP_079719480.1

86. Deoxyguanylate kinase (dGMP:ATP), EC 2.7.4.8
   ATP + DGMP ⇌ ADP + DGDP  (cytosol)
   Genes: WP_079720088.1

87. Nucleoside-diphosphate kinase (ATP:dGDP), EC 2.7.4.6
   ATP + DGDP ⇌ ADP + DGTP  (cytosol)
   Genes: WP_070054403.1

88. Nucleoside triphosphate pyrophosphorylase (dgtp), EC 3.6.1.19
   DGTP + H2O → DGMP + H+ + Diphosphate  (cytosol)
   Genes: WP_079719585.1 or WP_079721272.1

89. 5'-nucleotidase (dGMP), EC 3.1.3.89
   DGMP + H2O → Deoxyguanosine + Phosphate  (cytosol)
   Genes: WP_079719616.1 or WP_079719713.1

90. Nucleoside triphosphate tripolyhydrolase, EC 3.1.5.1
   DGTP + H2O → Deoxyguanosine + Inorganic triphosphate  (cytosol)
   Genes: WP_079720032.1

91. Ribonucleoside-diphosphate reductase (UDP), EC 1.17.4.1
   Reduced thioredoxin + UDP → DUDP + H2O + Oxidized thioredoxin  (cytosol)
   Genes: WP_057482647.1 or WP_079719480.1

92. Ribonucleoside triphosphate reductase  ATP, EC 1.17.4.2
   ATP + Reduced thioredoxin → DATP + H2O + Oxidized thioredoxin  (cytosol)
   Genes: WP_079722134.1

93. Ribonucleoside triphosphate reductase  GTP, EC 1.17.4.2
   GTP + Reduced thioredoxin → DGTP + H2O + Oxidized thioredoxin  (cytosol)
   Genes: WP_079722134.1

Genes: WP_079720158.1, WP_079721686.1, WP_079722089.1, WP_079721796.1, WP_079720088.1, WP_057480549.1, WP_079720141.1, WP_079719690.1, WP_079720039.1, WP_079721774.1, WP_079719279.1, WP_079719912.1, WP_079721981.1, WP_079721316.1, WP_079719274.1, WP_079719458.1, WP_079719604.1, WP_079720010.1, WP_079720713.1, WP_079721205.1, WP_079721278.1, WP_079720163.1, WP_079719769.1, WP_079720363.1, WP_079719781.1, WP_079721795.1, WP_070054403.1, WP_079720734.1, WP_079719616.1, WP_079719713.1, WP_079721806.1, WP_079719615.1, WP_079721625.1, WP_079719585.1, WP_079721272.1, WP_079719176.1, WP_079720032.1, WP_079718842.1, WP_079720135.1, WP_079719025.1, WP_057482647.1, WP_079719480.1, WP_079720030.1, WP_079722141.1, WP_079722134.1, WP_079721675.1, WP_079720634.1, WP_079719084.1, WP_079721102.1, WP_079721945.1

Subsystem: Nucleotide Salvage Pathway